Organism: Zea mays CML247
Source: MaizeGDB_E2P2_CML247 E2P2 pathway table (computationally predicted pathway/genome database)

Steps:
1. chorismate => isochorismate (EC 5.4.4.2)
   enzyme: isochorismate synthase, encoded by Zm00023ab320370
2. H+ + isochorismate + 2-oxoglutarate => (1R,2S,5S,6S)-2-succinyl-5-enolpyruvyl-6-hydroxycyclohex-3-ene-1-carboxylate + CO2 (EC 2.2.1.9)
   enzyme: 2-succinyl-5-enolpyruvyl-6-hydroxy-3-cyclohexene-1-carboxylic-acid synthase, encoded by Zm00023ab252660
3. (1R,2S,5S,6S)-2-succinyl-5-enolpyruvyl-6-hydroxycyclohex-3-ene-1-carboxylate => (1R,6R)-6-hydroxy-2-succinylcyclohexa-2,4-diene-1-carboxylate + pyruvate (EC 4.2.99.20)
   enzyme: 2-succinyl-6-hydroxy-2,4-cyclohexadiene-1-carboxylate synthase, encoded by Zm00023ab149470, Zm00023ab252660
4. (1R,6R)-6-hydroxy-2-succinylcyclohexa-2,4-diene-1-carboxylate => 2-succinylbenzoate + H2O (EC 4.2.1.113)
   enzyme: o-succinylbenzoate synthase, encoded by Zm00023ab252660
5. ATP + 2-succinylbenzoate + coenzyme A => 4-(2'-carboxyphenyl)-4-oxobutyryl-CoA + ADP + phosphate (EC 6.2.1.26)
   no enzyme is linked to this step in the database
6. H+ + 4-(2'-carboxyphenyl)-4-oxobutyryl-CoA => 1,4-dihydroxy-2-naphthoyl-CoA + H2O (EC 4.1.3.36)
   enzyme: 1,4-dihydroxy-2-naphthoyl-CoA synthase, encoded by Zm00023ab161800
7. 1,4-dihydroxy-2-naphthoyl-CoA + H2O => H+ + 1,4-dihydroxy-2-naphthoate + coenzyme A (EC 3.1.2.28)
   enzyme: 1,4-dihydroxy-2-naphthoyl-CoA hydrolase, encoded by Zm00023ab034380, Zm00023ab223120, Zm00023ab252660, Zm00023ab315870, Zm00023ab429720, Zm00023ab429730

Genes (9): Zm00023ab320370, Zm00023ab252660, Zm00023ab149470, Zm00023ab161800, Zm00023ab034380, Zm00023ab223120, Zm00023ab315870, Zm00023ab429720, Zm00023ab429730

Pathway name: 1,4-dihydroxy-2-naphthoate biosynthesis II (plants)

Identifier: PWY-5791
Synonyms: DHNA biosynthesis
Pathway class: 1,4-Dihydroxy-2-Naphthoate Biosynthesis
Linked pathways: chorismate -> chorismate biosynthesis I

Summary (from the reference record of this pathway):
1,4-dihydroxy-2-naphthoate is a branch point metabolite leading to the biosynthesis of menaquinone (vitamin K2, in bacteria), phylloquinone (vitamin K1 in plants), and many plant pigments, including some two-ring naphthoquinones (such as lawsone and juglone) and the three-ring anthraquinones (such as alizarin and munjistin). These pigments are mostly found in Rubiaceae, where at least some of them are phytoalexins involved in plant defense. Many of these pigments were used as dyes since the early human history. The benzenoid ring (or A ring) of 1,4-dihydroxy-2-naphthoate is derived from chorismate, derived via the shikimate pathway. The quinone ring (or B ring) is formed by addition of 2-oxoglutarate. In plant cell cultures protein synthesis and enzyme activities of isochorismate synthase, O-succinylbenzoate synthase, and O-succinylbenzoate-CoA ligase were found coincide with quinone production. Note that the plant pathway and the bacterial pathway differ at the step of O-succinylbenzoate-CoA ligase. The plant enzyme, shown here, hydrolyzes ATP to ADP and phosphate. The bacterial enzymes, such as o-succinylbenzoate—CoA ligase from Escherichia coli, hydrolyze ATP to AMP and pyrophosphate.
